Glycolysis in Sulfurovum NBC37-1

Genome GCF_000010345.1 (Campylobacterota); 11 of 18 orthologous groups present.

- Pgi, Glucose-6-phosphate isomerase (COG0166; EC 5.3.1.9): SUN_RS06585 (WP_011980962.1, 423 aa), SUN_RS10020 (WP_012083703.1, 404 aa)
- PfkA, 6-phosphofructokinase, ATP- or PPi-dependent (COG0205; EC 2.7.1.11;EC 2.7.1.90): SUN_RS07625 (WP_011981156.1, 327 aa)
- Fba, Fructose bisphosphate aldolase, class II (COG0191; EC 4.1.2.13): SUN_RS09330 (WP_012083560.1, 357 aa)
- FbaB, Fructose bisphosphate aldolase, class IA (COG1830; EC 4.1.2.13): SUN_RS06250 (WP_011980899.1, 301 aa)
- TpiA, Triosephosphate isomerase (COG0149; EC 5.3.1.1): SUN_RS11420 (WP_012083975.1, 229 aa)
- GapA, Glyceraldehyde-3-phosphate dehydrogenase (COG0057; EC 1.2.1.12): SUN_RS01325 (WP_011979946.1, 343 aa), SUN_RS06255 (WP_011980900.1, 337 aa), SUN_RS11430 (WP_012083977.1, 331 aa)
- Pgk, 3-phosphoglycerate kinase (COG0126; EC 2.7.2.3): SUN_RS11425 (WP_012083976.1, 398 aa)
- GpmA, Phosphoglycerate mutase, BPG-dependent (COG0588; EC 5.4.2.11): SUN_RS06660 (WP_011980976.1, 230 aa)
- GpmI, Phosphoglycerate mutase, BPG-independent (COG0696; EC 5.4.2.12): SUN_RS11360 (WP_012083964.1, 494 aa)
- Eno, Enolase (COG0148; EC 4.2.1.11): SUN_RS00435 (WP_011979776.1, 424 aa), SUN_RS06260 (WP_011980901.1, 425 aa)
- PykF, Pyruvate kinase (COG0469; EC 2.7.1.40): SUN_RS02255 (WP_011980129.1, 488 aa)
Not found in this genome: Glk (COG0837), Hxk (COG5026), OxdD (COG2140), RbsK (COG0524), Pfk2 (COG4809), Fba1 (COG3588), ApgM (COG3635)
